Carbohydrate-active enzymes of one genome, by CAZy family (locus or protein name [GenBank protein]).
Glycoside Hydrolases (GH) in 7 proteins; GlycosylTransferases (GT) in 13 proteins; Carbohydrate Esterases (CE) in 1 proteins; Carbohydrate-Binding Modules (CBM) in 3 proteins

GH3 (1): DR90_1639 [AIK01654.1]
GH23 (3): DR90_486 [AIK00074.1]; DR90_1254 (fragment) [AIK01516.1]; DR90_1253 (fragment) [AIK01568.1]
GH23+CBM50+CBM50+CBM50+CBM50+CBM50+CBM50 (1): DR90_893 [AIK01560.1]
GH103 (2): DR90_1708 [AIK00295.1]; DR90_955 [AIK00240.1]
GT2+GT2 (1): DR90_812 [AIK00702.1]
GT4 (3): DR90_832 [AIK00565.1]; DR90_810 [AIK01507.1]; DR90_809 [AIK01148.1]
GT19 (1): DR90_746 (LpxB) [AIK00960.1]
GT25 (1): DR90_811 [AIK00908.1]
GT28 (1): DR90_1624 (MurG) [AIK00899.1]
GT30 (1): DR90_549 [AIK01137.1]
GT32 (1): DR90_808 [AIK00057.1]
GT51 (3): DR90_751 (MtgA) [AIK01208.1]; DR90_1467 [AIK00458.1]; DR90_1300 (MrcB) [AIK01429.1]
GT119 (1): DR90_403 [AIK00772.1]
CE11 (1): DR90_1475 (LpxC) [AIK01318.1]
CBM50 (2): DR90_393 [AIK00603.1]; DR90_790 [AIK00142.1]

Together, these records describe Moraxella catarrhalis 25240.